Gluconeogenesis in Arabis alpina

Class: Carbohydrate biosynthesis. Proteins placed by automatic annotation (unreviewed entries).

Member: phosphoenolpyruvate carboxykinase (ATP) (EC 4.1.1.49). Genes: AALP_Aa7g258500 (A0A087GKL7)
  oxaloacetate + ATP = phosphoenolpyruvate + ADP + CO2 [RHEA:18617]
